Organism: Glarea lozoyensis ATCC 20868. Proteins placed by automatic annotation (unreviewed entries).

Member: 2-methoxy-6-polyprenyl-1,4-benzoquinol methylase (EC 2.1.1.201). Genes: COQ5 (GLAREA_01403, S3D0A3)
  a 2-methoxy-6-(all-trans-polyprenyl)benzene-1,4-diol + S-adenosyl-L-methionine = a 5-methoxy-2-methyl-3-(all-trans-polyprenyl)benzene-1,4-diol + S-adenosyl-L-homocysteine + H(+) [RHEA:28286]
Member: 3-demethylubiquinol 3-O-methyltransferase (EC 2.1.1.64); polyprenyldihydroxybenzoate methyltransferase (EC 2.1.1.114). Genes: COQ3 (GLAREA_04560, S3CRS5)
  a 3-demethylubiquinol + S-adenosyl-L-methionine = a ubiquinol + S-adenosyl-L-homocysteine + H(+) [RHEA:44380]
  a 3-demethylubiquinone + S-adenosyl-L-methionine = a ubiquinone + S-adenosyl-L-homocysteine [RHEA:81215]
  a 3,4-dihydroxy-5-(all-trans-polyprenyl)benzoate + S-adenosyl-L-methionine = a 4-hydroxy-3-methoxy-5-(all-trans-polyprenyl)benzoate + S-adenosyl-L-homocysteine + H(+) [RHEA:44452]
Member: 4-hydroxybenzoate polyprenyltransferase (EC 2.5.1.39). Genes: GLAREA_03149 (S3CQ21)
  an all-trans-polyprenyl diphosphate + 4-hydroxybenzoate = a 4-hydroxy-3-(all-trans-polyprenyl)benzoate + diphosphate [RHEA:44504]
Member: 3-demethoxyubiquinol 3-hydroxylase (EC 1.14.99.60). Genes: COQ7 (GLAREA_09708, S3CQ19)
  a 5-methoxy-2-methyl-3-(all-trans-polyprenyl)benzene-1,4-diol + AH2 + O2 = a 3-demethylubiquinol + A + H2O [RHEA:50908]
Member: 4-hydroxy-3-methoxy-5-polyprenylbenzoate decarboxylase (EC 4.1.1.130). Genes: COQ4 (GLAREA_07304, S3DJF5)
  a 4-hydroxy-3-methoxy-5-(all-trans-polyprenyl)benzoate + H(+) = a 2-methoxy-6-(all-trans-polyprenyl)phenol + CO2 [RHEA:81179]
Member: 2-methoxy-6-polyprenylphenol 4-hydroxylase (EC 1.14.15.46); 4-hydroxy-3-polyprenylbenzoate 5-hydroxylase (EC 1.14.15.45). Genes: COQ6 (GLAREA_00812, S3CTB2)
  a 2-methoxy-6-(all-trans-polyprenyl)phenol + 2 reduced [2Fe-2S]-[ferredoxin] + O2 + 2 H(+) = a 2-methoxy-6-(all-trans-polyprenyl)benzene-1,4-diol + 2 oxidized [2Fe-2S]-[ferredoxin] + H2O [RHEA:81183]
  a 4-hydroxy-3-(all-trans-polyprenyl)benzoate + 2 reduced [2Fe-2S]-[ferredoxin] + O2 + 2 H(+) = a 3,4-dihydroxy-5-(all-trans-polyprenyl)benzoate + 2 oxidized [2Fe-2S]-[ferredoxin] + H2O [RHEA:81195]
Other members. Genes: GLAREA_02917 (S3DKC5)

Pathway: ubiquinone biosynthesis (cofactor biosynthesis) in Glarea lozoyensis ATCC 20868.
